Pathway: Streptomycin biosynthesis - Nonomuraea coxensis
KEGG pathway ncx00521
Organism: Nonomuraea coxensis (Prokaryotes > Bacteria > Actinomycetota > Nonomuraea)
Projected from a reference pathway through KEGG orthologs, so not all of it need apply to this organism.
Class: Metabolism > Biosynthesis of other secondary metabolites

Streptomycin is an aminocyclitol-aminoglycoside antibiotic produced by Streptomyces griseus. Streptomycin consists of aminocyclitol (streptidine), 6-deoxyhexose (streptose), and N-methyl-L-glucosamine moieties, which are formed by independent biosynthetic pathways. All of the moieties are derived from D-glucose. The streptidine moiety is synthesized via myo-inositol, which is then oxidized at C-1 and transaminated to give scyllo-inosamine. After phosphorylation, the compound is transamidinated by arginine. The same procedure is repeated at the C-3 position. The streptose moiety is made from D-glucose via a dTDP-glucose pathway. The exact biosynthetic route for the N-methyl-L-glucosamine moiety is unknown, though the biosynthetic gene cluster have been proposed.

## dTDP-L-Rha biosynthesis, Glc-1P => dTDP-L-Rha (module M00793, complete in this genome)
1. D-Glucose 1-phosphate => dTDP-glucose. dTTP + D-Glucose 1-phosphate <=> Diphosphate + dTDP-glucose (R02328, EC 2.7.7.24). Catalysed by glucose-1-phosphate thymidylyltransferase: rmlA1 (Nocox_02325), rmlA2 (Nocox_25480).
2. dTDP-glucose => dTDP-4-oxo-6-deoxy-D-glucose. dTDP-glucose <=> dTDP-4-oxo-6-deoxy-D-glucose + H2O (R06513, EC 4.2.1.46). Catalysed by dTDP-glucose 4,6-dehydratase: strE (Nocox_02330), Nocox_26280.
3. dTDP-4-oxo-6-deoxy-D-glucose <=> dTDP-4-dehydro-beta-L-rhamnose (R06514, EC 5.1.3.13). Catalysed by dTDP-4-dehydrorhamnose 3,5-epimerase: strM (Nocox_02340), rmlC (Nocox_02410).
4. dTDP-4-dehydro-beta-L-rhamnose => dTDP-L-rhamnose. dTDP-L-rhamnose + NADP+ <=> dTDP-4-dehydro-beta-L-rhamnose + NADPH + H+ (R02777, EC 1.1.1.133). Catalysed by dTDP-4-dehydrorhamnose reductase: strL (Nocox_02335), rmlD (Nocox_23600).

## Further reactions
  Streptomycin => Streptomycin 6-phosphate. ATP + Streptomycin <=> ADP + Streptomycin 6-phosphate (R02225, EC 2.7.1.72). Catalysed by streptomycin 6-kinase: Nocox_41895.
  D-Glucose 1-phosphate <=> D-Glucose 6-phosphate (R08639, EC 5.4.2.2). Catalysed by phosphoglucomutase: pgm (Nocox_27650).
  D-Glucose 6-phosphate <=> 1D-myo-Inositol 3-phosphate (R07324, EC 5.5.1.4). Catalysed by myo-inositol-1-phosphate synthase: ino1 (Nocox_33685), ino2 (Nocox_42385).
  1D-myo-Inositol 3-phosphate => myo-Inositol. 1D-myo-Inositol 3-phosphate + H2O <=> myo-Inositol + Orthophosphate (R01187, EC 3.1.3.25). Catalysed by myo-inositol-1(or 4)-monophosphatase: suhB1 (Nocox_06040), suhB2 (Nocox_15855), suhB3 (Nocox_25900), suhB4 (Nocox_30345).
  myo-Inositol => 2,4,6/3,5-Pentahydroxycyclohexanone. myo-Inositol + NAD+ <=> 2,4,6/3,5-Pentahydroxycyclohexanone + NADH + H+ (R01183, EC 1.1.1.18). Catalysed by myo-inositol 2-dehydrogenase / D-chiro-inositol 1-dehydrogenase: idhA (Nocox_37045).
  D-Glucose => D-Glucose 6-phosphate. ATP + D-Glucose <=> ADP + D-Glucose 6-phosphate (R00299, EC 2.7.1.2). Catalysed by glucokinase: glk (Nocox_24845); glucokinase: glkA1 (Nocox_04940), glkA2 (Nocox_14800), glkA3 (Nocox_30930), nanK (Nocox_37260).

## Modules complete in this genome
  dTDP-L-Rha biosynthesis, Glc-1P => dTDP-L-Rha (M00793)
